Cysteine Metabolism in Perlucidibaca piscinae DSM 21586
Subsystem of EMBL GEMs Perlucidibaca piscinae DSM 21586, a genome-scale metabolic model of Perlucidibaca piscinae DSM 21586. It holds 11 reactions and 14 genes.
The model file names no subsystems; reactions are grouped by the subsystem or pathway that their identifiers have in BiGG, VMH, KEGG or MetaCyc, so a group may be only a fragment of its pathway.

1. Alanyl aminopeptidase (cys-gly) (AMPTASECG), EC 3.4.13.18
   Cys-Gly + H2O → L-Cysteine + Glycine  (cytosol)
   Genes: WP_022956025.1 or WP_022956650.1 or WP_022956667.1

2. Cysteine desulfurase (CYSDSF)
   L-Cysteine → L-Alanine + Sulfur  (cytosol)
   Genes: WP_022956667.1

3. Sulfate adenyltransferase (SADT2), EC 2.7.7.4
   ATP + GTP + H2O + Sulfate → Adenosine 5'-phosphosulfate + GDP + Phosphate + Diphosphate  (cytosol)
   Genes: WP_022957099.1 or (WP_022956509.1 and WP_022956510.1)

4. Adenylyl-sulfate kinase (ADSK), EC 2.7.1.25
   Adenosine 5'-phosphosulfate + ATP → ADP + H+ + 3'-Phosphoadenylyl sulfate  (cytosol)
   Genes: WP_022956806.1

5. Phosphoadenylyl-sulfate reductase (thioredoxin) (PAPSR), EC 1.8.4.8
   3'-Phosphoadenylyl sulfate + Reduced thioredoxin → 2 H+ + Adenosine 3',5'-bisphosphate + Sulfite + Oxidized thioredoxin  (cytosol)
   Genes: WP_022955141.1

6. 3',5'-bisphosphate nucleotidase (BPNT), EC 3.1.3.7
   H2O + Adenosine 3',5'-bisphosphate → AMP + Phosphate  (cytosol)
   Genes: WP_022954942.1

7. Phosphoadenylyl-sulfate reductase (glutaredoxin) (PAPSR2), EC 1.8.4.8
   Glutaredoxin (reduced) + 3'-Phosphoadenylyl sulfate → Glutaredoxin (oxidized) + 2 H+ + Adenosine 3',5'-bisphosphate + Sulfite  (cytosol)
   Genes: WP_022955049.1 or WP_022956702.1

8. Serine O-acetyltransferase (SERAT), EC 2.3.1.30
   Acetyl-CoA + L-Serine ⇌ O-Acetyl-L-serine + Coenzyme A  (cytosol)
   Genes: WP_022956664.1

9. Cysteine synthase (CYSS), EC 2.5.1.65
   O-Acetyl-L-serine + Hydrogen sulfide → Acetate + L-Cysteine + H+  (cytosol)
   Genes: WP_026913363.1

10. O-acetyl-L-serine sulfhydrylase (SLCYSS), EC 2.5.1.47
   O-Acetyl-L-serine + Thiosulfate → Acetate + S-Sulfo-L-cysteine  (cytosol)
   Genes: WP_022955837.1

11. S-sulfo-L-cysteine sulfite lyase (SCYSSL)
   2 Reduced glutathione + S-Sulfo-L-cysteine → L-Cysteine + Oxidized glutathione + H+ + Sulfite  (cytosol)

Genes: WP_022956806.1, WP_022956025.1, WP_022956650.1, WP_022956667.1, WP_022954942.1, WP_026913363.1, WP_022955141.1, WP_022955049.1, WP_022956702.1, WP_022957099.1, WP_022956509.1, WP_022956510.1, WP_022956664.1, WP_022955837.1